One subsystem of 1871336.13 (emmamglass/ProbioticsAndWomensHealth), a genome-scale metabolic model of Criibacterium bergeronii: 11 reactions and 17 genes.
The model file names no subsystems; reactions are grouped by the subsystem or pathway that their identifiers have in BiGG, VMH, KEGG or MetaCyc, so a group may be only a fragment of its pathway.
Identifiers like vok:COSY_0293 are KEGG genes, often of other species, which seem to stand in for this genome's matching genes.

reaction | equation | compartment | EC | gene rule | PMID
Alanine--Glyoxylate Aminotransferase | L-Alanine + Glyoxalate <-> Pyruvate + Glycine | cytosol | 2.6.1.44 | vok:COSY_0293 | -
ALT | 2-Oxoglutarate + L-Alanine <-> Pyruvate + L-Glutamate | cytosol | 2.6.1.2 | lrn:CMV25_06685 | -
GOGAT | NADP + 2 L-Glutamate <-> L-Glutamine + NADPH + 2-Oxoglutarate + H+ | cytosol | 1.4.1.13 | sva:SVA_2724 or clj:CLJU_c37240 or sutt:SUTMEG_07630 or cbv:U729_322 | -
Glutamate Dehydrogenase 2 | H2O + NADP + L-Glutamate <-> NADPH + NH3 + 2-Oxoglutarate + H+ | cytosol | 1.4.1.3, 1.4.1.4 | sva:SVA_2724 or clj:CLJU_c37240 or sutt:SUTMEG_07630 or cbv:U729_322 | -
L-Glutamate:NAD+ oxidoreductase (deaminating) | H2O + NAD + L-Glutamate <-> NADH + NH3 + 2-Oxoglutarate + H+ | cytosol | 1.4.1.2, 1.4.1.3, 1.4.1.4 | faa:HMPREF0389_01649 | -
2-oxoglutarate-glutamate aminotransferase | 2-Oxoglutarate + L-Aspartate <-> L-Glutamate + Oxaloacetate | cytosol | 2.6.1.1 | roc:HF520_08595 or eac:EAL2_c17840 | -
Glucosamine--Fructose-6-Phosphate Aminotransferase (Isomerizing) | L-Glutamine + D-fructose-6-phosphate <-> L-Glutamate + D-Glucosamine phosphate | cytosol | 2.6.1.16 | cdc:CD196_0132 or sula:BFU36_08990 or mas:Mahau_0167 | -
Glutamate-Ammonia Ligase | ATP + NH3 + L-Glutamate -> ADP + Phosphate + L-Glutamine + H+ | cytosol | 6.3.1.2 | cst:CLOST_1234 | -
GLUN | H2O + L-Glutamine -> NH3 + L-Glutamate | cytosol | 3.5.1.2, 3.5.1.38, 6.3.5.4 | haxi:HAALTHF_04080n or bpb:bpr_I2540 or hht:F506_08165 | -
ASNN | L-Asparagine + H2O -> NH3 + L-Aspartate | cytosol | 3.5.1.1, 3.5.1.38 | hht:F506_08165 | -
L-Aspartate:ammonia ligase (AMP-forming) | ATP + NH3 + L-Aspartate -> PPi + AMP + 2 H+ + L-Asparagine | cytosol | 6.3.1.1, 6.3.5.4 | ped:ING2D1G_0892 | -

Genes: sva:SVA_2724, clj:CLJU_c37240, sutt:SUTMEG_07630, cbv:U729_322, lrn:CMV25_06685, faa:HMPREF0389_01649, cdc:CD196_0132, sula:BFU36_08990, mas:Mahau_0167, haxi:HAALTHF_04080n, bpb:bpr_I2540, hht:F506_08165, vok:COSY_0293, roc:HF520_08595, eac:EAL2_c17840, ped:ING2D1G_0892, cst:CLOST_1234

Subsystem: Alanine, aspartate and glutamate metabolism